Organism: Acidihalobacter prosperus. Proteins placed by automatic annotation (unreviewed entries).

Sub-pathway: UMP from uracil
Step 1 of 1: uracil phosphoribosyltransferase (EC 2.4.2.9). Genes: upp (Thpro_022224, A0A1A6C089)
  UMP + diphosphate = 5-phospho-alpha-D-ribose 1-diphosphate + uracil [RHEA:13017]

Pathway: UMP biosynthesis via salvage pathway (pyrimidine metabolism) in Acidihalobacter prosperus.
